# Protein biosynthesis > ribosome biogenesis > large ribosomal subunit (LSU) > LSU processome > 60S ribosomal subunit cytoplasmic maturation

Organism: Setaria italica
Source: MapMan bin assignment (PLAZA 5.0)

Protein biosynthesis > ribosome biogenesis > large ribosomal subunit (LSU) > LSU processome > 60S ribosomal subunit cytoplasmic maturation > ribosome assembly GTPase (LSG1) (1):
- Seita.3G390300

Protein biosynthesis > ribosome biogenesis > large ribosomal subunit (LSU) > LSU processome > 60S ribosomal subunit cytoplasmic maturation > maturation factor (REIL) (2):
Seita.4G249600, Seita.4G249700

Protein biosynthesis > ribosome biogenesis > large ribosomal subunit (LSU) > LSU processome > 60S ribosomal subunit cytoplasmic maturation > maturation factor (NSA2) (2):
Seita.9G407800, Seita.2G428300

Protein biosynthesis > ribosome biogenesis > large ribosomal subunit (LSU) > LSU processome > 60S ribosomal subunit cytoplasmic maturation > elongation-factor-like regulatory GTPase (Efl1) (2):
- Seita.1G184700
- Seita.9G153800

Protein biosynthesis > ribosome biogenesis > large ribosomal subunit (LSU) > LSU processome > 60S ribosomal subunit cytoplasmic maturation > maturation factor (Sdo1) (1):
Seita.6G007400

Protein biosynthesis > ribosome biogenesis > large ribosomal subunit (LSU) > LSU processome > 60S ribosomal subunit cytoplasmic maturation > maturation factor (OLI2) (1):
- Seita.1G301700

Protein biosynthesis > ribosome biogenesis > large ribosomal subunit (LSU) > LSU processome > 60S ribosomal subunit cytoplasmic maturation > maturation factor (GDP1) (1):
Seita.9G559100

Protein biosynthesis > ribosome biogenesis > large ribosomal subunit (LSU) > LSU processome > 60S ribosomal subunit cytoplasmic maturation > ribosome assembly factor (eIF6) (3):
Seita.3G008800, Seita.5G038600, Seita.2G408300

Identifier: 17.1.2.2.3
Parent bin: Protein biosynthesis > ribosome biogenesis > large ribosomal subunit (LSU) > LSU processome
Child terms with annotated genes: Protein biosynthesis > ribosome biogenesis > large ribosomal subunit (LSU) > LSU processome > 60S ribosomal subunit cytoplasmic maturation > ribosome assembly GTPase (LSG1) (1); Protein biosynthesis > ribosome biogenesis > large ribosomal subunit (LSU) > LSU processome > 60S ribosomal subunit cytoplasmic maturation > maturation factor (REIL) (2); Protein biosynthesis > ribosome biogenesis > large ribosomal subunit (LSU) > LSU processome > 60S ribosomal subunit cytoplasmic maturation > maturation factor (NSA2) (2); Protein biosynthesis > ribosome biogenesis > large ribosomal subunit (LSU) > LSU processome > 60S ribosomal subunit cytoplasmic maturation > elongation-factor-like regulatory GTPase (Efl1) (2); Protein biosynthesis > ribosome biogenesis > large ribosomal subunit (LSU) > LSU processome > 60S ribosomal subunit cytoplasmic maturation > maturation factor (Sdo1) (1); Protein biosynthesis > ribosome biogenesis > large ribosomal subunit (LSU) > LSU processome > 60S ribosomal subunit cytoplasmic maturation > maturation factor (OLI2) (1); Protein biosynthesis > ribosome biogenesis > large ribosomal subunit (LSU) > LSU processome > 60S ribosomal subunit cytoplasmic maturation > maturation factor (GDP1) (1); Protein biosynthesis > ribosome biogenesis > large ribosomal subunit (LSU) > LSU processome > 60S ribosomal subunit cytoplasmic maturation > ribosome assembly factor (eIF6) (3)
